Lipoprotein biosynthesis (signal peptide cleavage) in Rufibacter immobilis

Class: Protein modification. Proteins placed by automatic annotation (unreviewed entries).

Other members. Genes: lspA (EFA69_03055, A0A3M9N5P3)
